Dimethylallyl diphosphate biosynthesis in Aquisalimonas asiatica

Class: Isoprenoid biosynthesis. Proteins placed by automatic annotation (unreviewed entries).

Sub-pathway: dimethylallyl diphosphate from (2E)-4-hydroxy-3-methylbutenyl diphosphate
Step 1 of 1: 4-hydroxy-3-methylbut-2-enyl diphosphate reductase (EC 1.17.7.4). Genes: ispH (SAMN04488052_102436, A0A1H8S3U5)
  isopentenyl diphosphate + 2 oxidized [2Fe-2S]-[ferredoxin] + H2O = (2E)-4-hydroxy-3-methylbut-2-enyl diphosphate + 2 reduced [2Fe-2S]-[ferredoxin] + 2 H(+) [RHEA:24488]
  dimethylallyl diphosphate + 2 oxidized [2Fe-2S]-[ferredoxin] + H2O = (2E)-4-hydroxy-3-methylbut-2-enyl diphosphate + 2 reduced [2Fe-2S]-[ferredoxin] + 2 H(+) [RHEA:24825]
